Xam_Biomass&Xanthan(completed_feb21)_model (davidoctaviobotero/Xpm_metabolic_model), a genome-scale metabolic model of Xanthomonas phaseoli pv. manihotis str. CIO151: subsystems with one or two reactions
The model file names no subsystems; reactions are grouped by the subsystem or pathway that their identifiers have in BiGG, VMH, KEGG or MetaCyc, so a group may be only a fragment of its pathway.

Folate biosynthesis
1. 10-Formyltetrahydrofolate:L-glutamate ligase (ADP-forming), EC 6.3.2.17
   10-Formyltetrahydrofolate + ATP C10H12N5O13P3 + L-Glutamate → 10-Formyltetrahydrofolyl L-glutamate + ADP C10H12N5O10P2 + H+ + Phosphate  (cytosol)
   Genes: 1185660.4.peg.1057 and 1185660.4.peg.1057

Propanoate metabolism
1. 2 HydroxybutyrateNAD oxidoreductase, EC 1.1.1.27
   2-Oxobutanoate + H+ + NADH ⇌ 2 Hydroxybutyrate C4H7O3 + NAD+  (cytosol)
   Genes: 1185660.4.peg.109
2. Acetoacetyl-CoA:acetate CoA-transferase, EC 6.2.1.16
   Acetoacetate + ATP C10H12N5O13P3 + CoA → Acetoacetyl-CoA + AMP C10H12N5O7P + Diphosphate  (cytosol)
   Genes: (1185660.4.peg.1922 or 1185660.4.peg.3392) and unknown gene

Urea cycle and metabolism of amino groups
1. 4-Aminobutyraldehyde:NAD+ oxidoreductase, EC 1.2.1, 1.2.1.3
   4-Aminobutanal + H2O + NADP+ → 4-Aminobutanoate + 2 H+ + NADPH  (cytosol)
   Genes: 1185660.4.peg.4079 or 1185660.4.peg.911 or 1185660.4.peg.4080 or 1185660.4.peg.4081

Drug metabolism - other enzymes
1. 5,6-dihydro-5-fluorouracil amidohydrolase, EC 3.5.2.2
   Alpha-Fluoro-beta-ureidopropionic acid + H+ ⇌ 5,6-Dihydro-5-fluorouracil + H2O  (cytosol)
   Genes: 1185660.4.peg.3381 or 1185660.4.peg.2831 or 1185660.4.peg.2895 or 1185660.4.peg.2778
2. 5-fluorouracil phosphoribosyltransferase, EC 2.4.2.10
   5-Fluorouridine monophosphate + Diphosphate ⇌ 5-Fluorouracil + 5-Phospho-alpha-D-ribose 1-diphosphate  (cytosol)
   Genes: 1185660.4.peg.1060

PHB byosynthesis
1. Acetoacetyl CoA reductase, EC 1.1.1.36
   (R)-3-Hydroxybutyryl-CoA + NADP+ ⇌ Acetoacetyl-CoA + H+ + NADPH  (cytosol)
   Genes: (1185660.4.peg.2053 or 1185660.4.peg.3317) or (1185660.4.peg.3317 or 1185660.4.peg.2053)

Lipids
1. Acyl-CoA dehydrogenase (hexadecanoyl-CoA)
   H+ + Trans-Hexadec-2-enoyl-CoA + NADH → NAD+ + Palmitoyl-CoA (n-C16:0CoA)  (cytosol)
   Genes: 1185660.4.peg.2776

Pyruvate Met
1. Acylphosphatase (2), EC 3.6.1.7
   Acetyl phosphate + H2O → Acetate + H+ + Phosphate  (cytosol)
   Genes: 1185660.4.peg.966

Cofactor biosynthesis: Riboflavin biosynthesis
1. ATP:FMN adenylyltransferase, EC 2.7.7.2
   ATP C10H12N5O13P3 + FMN C17H19N4O9P + H+ → FAD + Diphosphate  (cytosol)
   Genes: 1185660.4.peg.2974 and 1185660.4.peg.2974

IMP Biosynthesis
1. Phosphoribosylaminoimidazole carboxylase, EC 4.1.1.21
   5-amino-1-(5-phospho-D-ribosyl)imidazole-4-carboxylate + H+ → 5-amino-1-(5-phospho-D-ribosyl)imidazole + CO2  (cytosol)
   Genes: (1185660.4.peg.2586 and 1185660.4.peg.2585) or 1185660.4.peg.2585 or 1185660.4.peg.2586

TCA cycle
1. 2-oxoglutarate dehydrogenase E2 component, EC 2.3.1.61
   Dihydrolipoamide C8H17NOS2 + Succinyl-CoA ⇌ CoA + S Succinyldihydrolipoamide C12H20NO4S2  (cytosol)
   Genes: 1185660.4.peg.1388 or 1185660.4.peg.1387

Sulfur metabolism
1. Aminoacetaldehyde oxidation
   Aminoacetaldehyde + H2O + NAD+ → Glycine + 2 H+ + NADH  (cytosol)
   Genes: 1185660.4.peg.911 or 1185660.4.peg.4080 or 1185660.4.peg.4079 or 1185660.4.peg.4081
2. Adenosine 5'-phosphosulfate reductase;, EC 1.8.4.10
   Adenosine 5'-phosphosulfate + Reduced thioredoxin → AMP C10H12N5O7P + 2 H+ + hso3 + Oxidized thioredoxin  (cytosol)
   Genes: unknown gene and 1185660.4.peg.3356

Fructose and mannose metabolism
1. ATP:D-mannose 6-phosphotransferase, chloroplast, EC 2.7.1.1, 2.7.1.7
   ATP C10H12N5O13P3 + D-Mannose ⇌ ADP C10H12N5O10P2 + H+ + D-Mannose 6-phosphate  (cytosol)
   Genes: 1185660.4.peg.1413
2. Fucokinase, EC 2.7.1.52
   ADP C10H12N5O10P2 + L-Fucose 1-phosphate + H+ ⇌ ATP C10H12N5O13P3 + L-Fucose  (cytosol)
   Genes: 1185660.4.peg.2140

Other Amino Acid Metabolism
1. Amidase, EC 3.5.1.4
   Acetamide + H2O → Acetate + Ammonium  (cytosol)
   Genes: 1185660.4.peg.2410 or 1185660.4.peg.1978
2. Choline dehydrogenase, EC 1.1.1, 1.1.1.1
   Betaine aldehyde + H+ + NADH ⇌ Choline C5H14NO + NAD+  (cytosol)
   Genes: 1185660.4.peg.751 or (1185660.4.peg.29 or 1185660.4.peg.180 or 1185660.4.peg.3035 or 1185660.4.peg.3115 or 1185660.4.peg.2389)

Methionine metabolism;Urea cycle and metabolism of amino groups
1. S-adenosylmethioninamine:putrescine 3-aminopropyltransferase, mitochondria, EC 2.5.1.16
   S-Adenosylmethioninamine + Putrescine → 5-Methylthioadenosine + H+ + Spermidine  (cytosol)
   Genes: 1185660.4.peg.3804

beta-Alanine metabolism
1. B alanine pyruvate aminotransferase, EC 2.6.1.18
   Beta-Alanine + Pyruvate ⇌ L-Alanine + Malonate semialdehyde  (cytosol)
   Genes: 1185660.4.peg.2124 or 1185660.4.peg.2108

Cofactor and Prosthetic Group Biosynthesis, Pantothenate and CoA Biosynthesis
1. ATP:pantetheine-4'-phosphate adenylyltransferase, EC 2.7.7.3
   Dephospho-CoA + Diphosphate ⇌ ATP C10H12N5O13P3 + H+ + Pantetheine 4'-phosphate  (cytosol)
   Genes: 1185660.4.peg.2169

Urea cycle/amino group metabolism
1. Arginase, EC 3.5.3.1
   L-Arginine + H2O → Ornithine + Urea CH4N2O  (cytosol)
   Genes: 1185660.4.peg.3883
2. Glycine amidinotransferase (c), EC 2.1.4.1
   L-Arginine + Glycine ⇌ Guanidinoacetate + Ornithine  (cytosol)
   Genes: 1185660.4.peg.933

ARG transport
1. Arginine/ornithine antiporter
   L-Arginine [extracellular space] + Ornithine [cytosol] ⇌ L-Arginine [cytosol] + Ornithine [extracellular space]
   Genes: 1185660.4.peg.4523 or 1185660.4.peg.3296

Alanine and aspartate metabolism;Glycine, serine and threonine metabolism
1. Aspartate aminotransferase, chloroplast, EC 2.6.1.1
   2-Oxoglutarate + L-Aspartate ⇌ L-Glutamate + Oxaloacetate  (cytosol)
   Genes: 1185660.4.peg.3324 or 1185660.4.peg.655

Biomass and maintenance functions
1. ATP maintenance requirement, EC 3.6.1.15, 3.6.1.3, 3.6.1.5
   ATP C10H12N5O13P3 + H2O → ADP C10H12N5O10P2 + H+ + Phosphate  (cytosol)
   Genes: unknown gene

Riboflavin metabolism
1. 5-Amino-6-(1-D-ribitylamino)uracil synthase, EC 3.1.3.-, 3.1.3.104
   5-Amino-6-(5'-phosphoribitylamino)uracil + H2O → 4-(1-D-Ribitylamino)-5-aminouracil + Phosphate  (cytosol)
   Genes: unknown gene
2. 6,7-Dimethyl-8-(1-D-ribityl)lumazine:6,7-dimethyl-8-(1-D-ribityl) lumazine 2,3-butanediyltransferase, EC 2.5.1.78, 2.5.1.9
   6,7-Dimethyl-8-(1-D-ribityl)lumazine + 2 H2O + H+ + Phosphate ⇌ 4-(1-D-Ribitylamino)-5-aminouracil + 3,4-dihydroxy-2-butanone 4-phosphate  (cytosol)
   Genes: 1185660.4.peg.779

Biotin metabolism
1. Biotin acetyl CoA carboxylase ligase, EC 6.2.1.11, 6.3.4.10, 6.3.4.11
   Biotinyl 5 AMP C20H27N7O9PS + Diphosphate → ATP C10H12N5O13P3 + Biotin + H+  (cytosol)
   Genes: 1185660.4.peg.3996 or 1185660.4.peg.3842
2. Biotinidase (biotin), EC 3.5.1.12
   Biocyt c + H2O ⇌ Biotin + L-Lysine  (cytosol)
   Genes: 1185660.4.peg.2005

Valine, leucine and isoleucine degradation;Valine, leucine and isoleucine biosynthesis
1. Branched-chain-amino-acid transaminase, glutamate forming, chloroplast, EC 2.6.1.42, 2.6.1.6, 2.6.1.67
   2-Oxoglutarate + L-Leucine ⇌ 4-Methyl-2-oxopentanoate + L-Glutamate  (cytosol)
   Genes: 1185660.4.peg.953
2. Branched-chain-amino-acid transaminase, valine forming, chloroplast, EC 2.6.1.42, 2.6.1.6
   2-Oxoglutarate + L-Valine ⇌ 3-Methyl-2-oxobutanoate + L-Glutamate  (cytosol)
   Genes: 1185660.4.peg.953

Alternate Carbon and Nitrogen source, Amines and Polyamines Metabolism
1. Betaine-aldehyde dehydrogenase, EC 1.2.1.8
   Betaine aldehyde + H2O + NADP+ → Glycine betaine + 2 H+ + NADPH  (cytosol)
   Genes: 1185660.4.peg.752

ROS Detoxification
1. Catalase, EC 1.11.1.21, 1.11.1.6
   2 Hydrogen peroxide → 2 H2O + O2  (cytosol)
   Genes: (1185660.4.peg.3862 or 1185660.4.peg.4194 or 1185660.4.peg.3039 or 1185660.4.peg.4534) or (1185660.4.peg.3039 or 1185660.4.peg.4534 or 1185660.4.peg.3862 or 1185660.4.peg.4194)
2. Superoxide dismutase, EC 1.15.1.1
   2 H+ + 2 Superoxide anion → Hydrogen peroxide + O2  (cytosol)
   Genes: 1185660.4.peg.2037 or 1185660.4.peg.2584 or (1185660.4.peg.188 or 1185660.4.peg.187)

C5-Branched dibasic acid metabolism
1. L-Citramalyl-CoA hydro-lyase, mitochondrial, EC 4.2.1.56
   L-Citramalyl-CoA ⇌ H2O + Itaconyl CoA C26H35N7O19P3S  (cytosol)
   Genes: 1185660.4.peg.1805

Transport, Outer Membrane Porin
1. Chloride (Cl-1) transport via diffusion (extracellular to periplasm)
   Chloride [extracellular space] ⇌ Chloride [cytosol]
   Genes: 1185660.4.peg.3569
2. Cobalt (Co+2) transport via diffusion (extracellular to periplasm)
   Co2+ [extracellular space] ⇌ Co2+ [cytosol]
   Genes: 1185660.4.peg.2098

Energy Metabolism
1. Cytochrome-c oxidase (2 protons translocated) periplasm, EC 1.9.3.1
   2 Ferrocytochrome C [cytosol] + 4 H+ [cytosol] + 0.5 O2 [cytosol] → 2 Ferricytochrome c [cytosol] + H2O [cytosol] + 2 H+ [extracellular space]
   Genes: 1185660.4.peg.3680 or 1185660.4.peg.3677

Lysine biosynthesis
1. N-acetyl-L,L-diaminopimelate deacetylase, EC 3.5.1.47
   H2O + N6-Acetyl-LL-2,6-diaminoheptanedioate ⇌ LL-2,6-Diaminoheptanedioate + Acetate  (cytosol)
   Genes: 1185660.4.peg.3638 or 1185660.4.peg.3639

Secondary transporters
1. 2-dehydro-3-deoxy-D-gluconate transport via proton symport, reversible
   2-Dehydro-3-deoxy-D-gluconate [extracellular space] + H+ [extracellular space] ⇌ 2-Dehydro-3-deoxy-D-gluconate [cytosol] + H+ [cytosol]
   Genes: 1185660.4.peg.340

Pyrimidine catabolism
1. Dihydropyrimidinase (dihydrothymine), EC 3.5.2.2
   5,6-Dihydrothymine + H2O → 3-Ureidoisobutyrate + H+  (cytosol)
   Genes: 1185660.4.peg.3381 or 1185660.4.peg.2895 or 1185660.4.peg.2831 or 1185660.4.peg.2778

Phylloquinone biosynthesis
1. Demethylphylloquinone methyltransferase, EC 2.1.1.163
   S-Adenosyl-L-methionine + Demethylphylloquinone → S-Adenosyl-L-homocysteine + H+ + Phylloquinone  (cytosol)
   Genes: 1185660.4.peg.668

Fatty acid activation
1. Fatty acid  CoA ligase  hexadecanoate, EC 6.2.1.3
   ATP C10H12N5O13P3 + CoA + Hexadecanoate (n-C16:0) → AMP C10H12N5O7P + Palmitoyl-CoA (n-C16:0CoA) + Diphosphate  (cytosol)
   Genes: 1185660.4.peg.3392 or 1185660.4.peg.1922
2. Fatty acid  CoA ligase  octadecanoate, EC 6.2.1.3
   ATP C10H12N5O13P3 + CoA + Octadecanoate (n-C18:0) → AMP C10H12N5O7P + Diphosphate + Stearoyl-CoA (n-C18:0CoA)  (cytosol)
   Genes: 1185660.4.peg.1922 or 1185660.4.peg.3392

Methane metabolism
1. Formate dehydrogenase, EC 1.2.1.2
   Formate + NAD+ → CO2 + NADH  (cytosol)
   Genes: 1185660.4.peg.2120 or 1185660.4.peg.2121

Cholesterol metabolism
1. Farnesyltranstransferase, EC 2.5.1.29
   Farnesyl diphosphate + Isopentenyl diphosphate → Geranylgeranyl diphosphate C20H33O7P2 + Diphosphate  (cytosol)
   Genes: 1185660.4.peg.3117 or 1185660.4.peg.2670

N-Glycan biosynthesis
1. Trans,trans,cis-geranylgeranyl diphosphate synthase, EC 2.5.1.-
   Farnesyl diphosphate + Isopentenyl diphosphate → Diphosphate + Trans,trans,cis-Geranylgeranyl diphosphate  (cytosol)
   Genes: 1185660.4.peg.1659

Glycerolipid metabolism
1. Glycerol-3-phosphate: acyl-coa acyltransferase (16:0), EC 2.3.1.15
   Glycerol 3-phosphate + H+ + Palmitoyl-CoA (n-C16:0CoA) → 1-hexadecanoyl-sn-glycerol 3-phosphate + CoA  (cytosol)
   Genes: 1185660.4.peg.4105
2. D-Glyceraldehyde dehydrogenase, EC 1.2.1.3
   D-Glyceraldehyde + H2O + NAD+ → (R)-Glycerate + 2 H+ + NADH  (cytosol)
   Genes: 1185660.4.peg.4081 or 1185660.4.peg.911 or 1185660.4.peg.4080 or 1185660.4.peg.4079

Proline Metabolism
1. L glutamate 5 semialdehyde dehydratase  reversible  mitochondrial
   L-Glutamate 5-semialdehyde → 1-Pyrroline-5-carboxylate + H2O + H+  (cytosol)
   Genes: unknown gene

Glutamate metabolism;Nitrogen metabolism
1. Glutamate---ammonia ligase, chloroplast, EC 6.3.1.2
   ATP C10H12N5O13P3 + L-Glutamate + Ammonium → ADP C10H12N5O10P2 + L-Glutamine + H+ + Phosphate  (cytosol)
   Genes: 1185660.4.peg.182

Glutamate metabolism
1. Glutaminase, EC 1.4.1.13, 1.4.7.1, 3.5.1.2
   L-Glutamine + H2O → L-Glutamate + Ammonium  (cytosol)
   Genes: 1185660.4.peg.4569

Carbon fixation
1. Glyceraldehyde-3-phosphate dehydrogenase (NADP+) (phosphorylating), EC 1.2.1.13, 1.2.1.59
   3-Phospho-D-glyceroyl phosphate + H+ + NADPH → Glyceraldehyde 3-phosphate + NADP+ + Phosphate  (cytosol)
   Genes: 1185660.4.peg.2099

Glutamate metabolism;Glutathione metabolism
1. Glutamate---cysteine ligase, EC 6.3.2.2
   ATP C10H12N5O13P3 + L-Cysteine + L-Glutamate → ADP C10H12N5O10P2 + Gamma-L-Glutamyl-L-cysteine + H+ + Phosphate  (cytosol)
   Genes: 1185660.4.peg.760

Glutamate metabolism;Nitrogen metabolism;Arginine and proline metabolism
1. Glutamate dehydrogenase, EC 1.4.1.2, 1.4.1.3, 1.4.1.4
   2-Oxoglutarate + H+ + NADH + Ammonium ⇌ L-Glutamate + H2O + NAD+  (cytosol)
   Genes: 1185660.4.peg.2135

Peptidoglycan biosynthesis
1. GLNSP3, EC 6.3.1.2
   ATP C10H12N5O13P3 + Ammonium + Undecaprenyl-diphospho-N-acetylmuramoyl-(N-acetylglucosamine)-L-ala-D-glu-meso-2,6-diaminopimeloyl-D-ala-D-ala → ADP C10H12N5O10P2 + H+ + Phosphate + Undecaprenyl-diphospho-N-acetylmuramoyl-(N-acetylglucosamine)-L-alanyl-D-glutaminyl-meso-2,6-diaminopimeloyl-D-alanyl-D-alanine  (cytosol)
   Genes: 1185660.4.peg.182

Teichoic acid biosynthesis
1. Trans-hexaprenyltranstransferase, EC 2.5.1.-
   All trans Hexaprenyl diphosphate C30H49O7P2 + Isopentenyl diphosphate → All-trans-Heptaprenyl diphosphate + Diphosphate  (cytosol)
   Genes: 1185660.4.peg.3117 or 1185660.4.peg.2670

Glycine, serine and threonine metabolism;Lysine biosynthesis
1. Homoserine dehydrogenase, EC 1.1.1.3
   L-Aspartate 4-semialdehyde + H+ + NADPH → L-Homoserine + NADP+  (cytosol)
   Genes: (1185660.4.peg.1860 or 1185660.4.peg.2759) or (1185660.4.peg.2759 or 1185660.4.peg.1860)

Glycine, serine, alanine, and threonine metabolism
1. HSDx
   L-Aspartate 4-semialdehyde + H+ + NADH → L-Homoserine + NAD+  (cytosol)
   Genes: (1185660.4.peg.2759 or 1185660.4.peg.1860) or (1185660.4.peg.2759 or 1185660.4.peg.1860)

Citrate cycle (TCA cycle)
1. Isocitrate dehydrogenase (NAD), EC 1.1.1.286, 1.1.1.41
   Isocitrate + NAD+ → 2-Oxoglutarate + CO2 + NADH  (cytosol)
   Genes: 1185660.4.peg.1077

Starch and sucrose metabolism
1. Alpha glucosidase, EC 3.2.1.20
   H2O + Maltose C12H22O11 → 2 D-Glucose  (cytosol)
   Genes: (1185660.4.peg.2522 or 1185660.4.peg.4068) or (1185660.4.peg.2526 or 1185660.4.peg.3193 or 1185660.4.peg.1813)

Methionine and cysteine metabolism
1. MCLOR
   H+ + Mercaptopyruvate + NADH ⇌ 3-Mercaptolactate + NAD+  (cytosol)
   Genes: 1185660.4.peg.109

Carbon fixation;Pyruvate metabolism
1. Malate dehydrogenase (oxaloacetate decarboxylating) (NADP+), EC 1.1.1.40
   L-Malate + NADP+ → CO2 + NADPH + Pyruvate  (cytosol)
   Genes: 1185660.4.peg.3300

Inositol Metabolism
1. Methylmalonate-semialdehyde dehydrogenase (malonic semialdehyde), EC 1.2.1, 1.2.1.18, 1.2.1.27
   Acetyl-CoA + CO2 + NADH ⇌ CoA + Malonate semialdehyde + NAD+  (cytosol)
   Genes: 1185660.4.peg.1536

Transport, chloroplast
1. Na+/H+ antiporter, chloroplast
   H+ [extracellular space] + Sodium [cytosol] ⇌ H+ [cytosol] + Sodium [extracellular space]
   Genes: 1185660.4.peg.3500 or (unknown gene and 1185660.4.peg.3500)

Oxidoreduction of electron transfer metabolites
1. NADH dehydrogenase (ubiquinone-8 & 3.5 protons), EC 1.6.5.3
   3.5 H+ [cytosol] + NADH [cytosol] + Ubiquinone-8 [cytosol] → 3.5 H+ [extracellular space] + NAD+ [cytosol] + Ubiquinol-8 [cytosol]
   Genes: 1185660.4.peg.2610 and 1185660.4.peg.2600 and 1185660.4.peg.2599 and 1185660.4.peg.2608 and 1185660.4.peg.2607 and 1185660.4.peg.2611 and 1185660.4.peg.2606 and 1185660.4.peg.2598 and 1185660.4.peg.2604 and 1185660.4.peg.2609 and 1185660.4.peg.2602 and 1185660.4.peg.2601 and 1185660.4.peg.2605 and 1185660.4.peg.2603

Carotenoid biosynthesis
1. Neoxanthin synthase, EC 5.3.99.9
   Neoxanthin ⇌ Violaxanthin  (cytosol)
   Genes: 1185660.4.peg.3096

NAD Metabolism
1. Nicotinamide ribonucleotide phosphohydrolase, EC 3.1.3.-, 3.1.3.5
   H2O + NMN C11H14N2O8P → Phosphate + N Ribosylnicotinamide C11H15N2O5  (cytosol)
   Genes: 1185660.4.peg.1452
2. 5'-nucleotidase, EC 3.1.3.-, 3.1.3.5
   H2O + Nicotinate D-ribonucleotide → Nicotinate D-ribonucleoside + Phosphate  (cytosol)
   Genes: 1185660.4.peg.1452

Cofactor biosynthesis: Vitamin B12
1. Precorrin-8X methylmutase, EC 5.4.99.61
   Hydrogenobyrinate ⇌ 2 H+ + Precorrin 8  (cytosol)
   Genes: 1185660.4.peg.3788

Glycolysis / Gluconeogenesis;Alanine and aspartate metabolism
1. Pyruvate dehydrogenase (acetyl-transferring), EC 1.2.4.1, 2.2.1.6, 4.1.1.1
   H+ + Pyruvate + Thiamine diphosphate → 2-(alpha-Hydroxyethyl)thiamine diphosphate + CO2  (cytosol)
   Genes: (1185660.4.peg.3281 and unknown gene) or 1185660.4.peg.3282 or 1185660.4.peg.559
2. Pyruvate dehydrogenase (lipoamide), chloroplast irreversible, EC 1.2.4.1
   2-(alpha-Hydroxyethyl)thiamine diphosphate + Lipoamide C8H15NOS2 ⇌ S-Acetyldihydrolipoamide + Thiamine diphosphate  (cytosol)
   Genes: 1185660.4.peg.559

Gluconeogenesis
1. Pyruvate dehydrogenase (dihydrolipoamide) reversible, EC 2.3.1.12, 2.3.1.168
   Acetyl-CoA + Dihydrolipoamide C8H17NOS2 ⇌ S-Acetyldihydrolipoamide + CoA  (cytosol)
   Genes: 1185660.4.peg.3735 or 1185660.4.peg.3734

Homogentisate Pathway
1. L-Phenylalanine,tetrahydrobiopterin:oxygen oxidoreductase (4-hydroxylating) Phenylalanine, tyrosine and tryptophan biosynthesis EC:1.14.16.1, EC 1.14.16.4
   O2 + L-Phenylalanine + Tetrahydrobiopterin → 6,7-Dihydrobiopterin + H2O + L-Tyrosine  (cytosol)
   Genes: 1185660.4.peg.149

Phenylalanine metabolism
1. L-Phenylalanine carboxy-lyase, EC 4.1.1.28, 4.1.1.53
   H+ + L-Phenylalanine → CO2 + Phenethylamine  (cytosol)
   Genes: 1185660.4.peg.850
2. Phenylpyruvate:oxygen oxidoreductase (hydroxylating,decarboxylating), EC 1.13.11.27
   O2 + Phenylpyruvate → 2-Hydroxyphenylacetate + CO2  (cytosol)
   Genes: 1185660.4.peg.424 or 1185660.4.peg.424

CoA Biosynthesis
1. 4'-Phosphopantothenate:L-cysteine ligase, EC 6.3.2, 6.3.2.5
   D-4'-Phosphopantothenate + ATP C10H12N5O13P3 + L-Cysteine → N-((R)-4-Phosphopantothenoyl)-L-cysteine + AMP C10H12N5O7P + H+ + Diphosphate  (cytosol)
   Genes: 1185660.4.peg.3790

Purine metabolism (De novo)
1. Phosphoribosylamine---glycine ligase, EC 6.3.4.13
   ATP C10H12N5O13P3 + Glycine + 5-Phospho-beta-D-ribosylamine → ADP C10H12N5O10P2 + N1-(5-Phospho-D-ribosyl)glycinamide + H+ + Phosphate  (cytosol)
   Genes: 1185660.4.peg.493

Quinone Biosynthesis
1. Trans pentaprenyltranstransferase  mitochondrial, EC 2.5.1.-
   Isopentenyl diphosphate + All trans Pentaprenyl diphosphate C25H41O7P2 → All trans Hexaprenyl diphosphate C30H49O7P2 + Diphosphate  (cytosol)
   Genes: 1185660.4.peg.2670 or 1185660.4.peg.3117

Redox Metabolism
1. Peroxidase (multiple substrates), EC 1.11.1.21, 1.11.1.6, 1.11.1.7
   Hydrogen peroxide + Methanol ⇌ Formaldehyde + 2 H2O  (cytosol)
   Genes: (1185660.4.peg.4534 or 1185660.4.peg.3039 or 1185660.4.peg.4194 or 1185660.4.peg.3862) or 1185660.4.peg.4534

Amino acid metabolism: Proline and Arginine metabolism
1. Prolyl 4-hydroxylase, EC 1.14.11, 1.14.11.2
   2-Oxoglutarate + O2 + L-Proline → Trans 4 Hydroxy L proline C5H9NO3 + CO2 + Succinate  (cytosol)
   Genes: 1185660.4.peg.1584 or 1185660.4.peg.727

Amino acids and related molecules
1. Phosphoserine phosphatase  D serine, EC 3.1.3.3
   H2O + D-O-Phosphoserine → Phosphate + D-Serine  (cytosol)
   Genes: 1185660.4.peg.2954

Amino Acid Metabolism
1. PUTA3, EC 1.2.1.88, 1.5.1.12
   L-Glutamate 5-semialdehyde + H2O + NAD+ → L-Glutamate + 2 H+ + NADH  (cytosol)
   Genes: 1185660.4.peg.3682
2. 3-methylmalate hydratase, EC 4.2.1.35
   Citraconate + H2O ⇌ D-erythro-3-Methylmalate  (cytosol)

VITAMIN A METABOLISM
1. Retinol dehydrogenase (all-trans), EC 1.1.1.1, 1.1.1.105
   H+ + NADH + All-trans-Retinal ⇌ NAD+ + All-trans-Retinol  (cytosol)
   Genes: 1185660.4.peg.180 or 1185660.4.peg.29 or 1185660.4.peg.2389 or 1185660.4.peg.3035 or 1185660.4.peg.3115

Amino sugar and nucleotide sugar metabolism
1. Hexosaminidase, EC 3.2.1.52
   N,N'-diacetylchitobiose + H2O → 2 N-Acetyl-D-glucosamine  (cytosol)
   Genes: 1185660.4.peg.2801

Ubiquinone and other terpenoid-quinone biosynthesis
1. Hydroxybenzoate octaprenyltransferase, EC 2.5.1.-, 2.5.1.39
   4-Hydroxybenzoate + MNXM53112 → 3-Octaprenyl-4-hydroxybenzoate + H+ + Diphosphate  (cytosol)
   Genes: 1185660.4.peg.1241

Lipopolysaccharide biosynthesis
1. UDP-3-O-(3-hydroxymyristoyl)glucosamine acyltransferase, EC 2.3.1.191
   (R)-3-Hydroxytetradecanoyl-[acyl-carrier protein] + UDP-3-O-(3-hydroxytetradecanoyl)-D-glucosamine → ACP + UDP-2,3-bis(3-hydroxytetradecanoyl)glucosamine  (cytosol)
   Genes: 1185660.4.peg.1653

superpathway of chorismate metabolism
1. 1,4-dihydroxy-2-naphthoate octaprenyltransferase, EC 2.5.1.74
   MNXM53112 + 1,4-Dihydroxy-2-naphthoate → 2-Demethylmenaquinol 8 + CO2 + Diphosphate  (cytosol)
   Genes: unknown gene

Glycosphingolipid biosynthesis - ganglio series
1. D-Galactosyl-N-acetyl-D-galactosaminyl-(N-acetylneuraminyl)-D-, EC 3.2.1.23
   MNXM7555 + Beta D-Galactose ⇌ MNXM1225 + H2O  (cytosol)
   Genes: 1185660.4.peg.1812 or 1185660.4.peg.1532 or 1185660.4.peg.2807 or 1185660.4.peg.4091 or 1185660.4.peg.1531

Nucleotides
1. Sulfate adenylyltransferase, EC 2.7.7.4
   Adenosine 5'-phosphosulfate + Diphosphate ⇌ ATP C10H12N5O13P3 + H+ + Sulfate  (cytosol)
   Genes: 1185660.4.peg.3353 or 1185660.4.peg.3352
2. Uridylate kinase (dUMP), mitochondrial, EC 2.7.4.13, 2.7.4.4, 2.7.4.9
   ATP C10H12N5O13P3 + DUMP C9H11N2O8P → ADP C10H12N5O10P2 + DUDP C9H11N2O11P2  (cytosol)
   Genes: 1185660.4.peg.3224

Sterol Metabolism
1. S adenosyl methionine delta 24 sterol c methyltransferase, EC 2.1.1.41
   S-Adenosyl-L-methionine + Zymosterol C27H44O ⇌ S-Adenosyl-L-homocysteine + Fecosterol C28H46O + H+  (cytosol)
   Genes: 1185660.4.peg.890

PEP-dependent transporter
1. D-sorbitol transport via PEP:Pyr PTS
   Pyruvate [cytosol] + D-Sorbitol 6-phosphate [cytosol] ⇌ Phosphoenolpyruvate [cytosol] + D-Sorbitol [extracellular space]
   Genes: unknown gene and (1185660.4.peg.2706 or 1185660.4.peg.2139) and unknown genes

Selenoamino acid metabolism
1. Selanocystathionine beta-synthase, EC 4.2.1.22
   H2O + Selenocystathionine ⇌ Selenohomocysteine + L-Serine  (cytosol)
   Genes: 1185660.4.peg.3491 or 1185660.4.peg.4405

Cysteine and methionine metabolism
1. O-Succinyl-L-homoserine succinate-lyase (deaminating;2-oxobutanoate-forming), EC 2.5.1.48, 4.2.99.9, 4.3.1
   H2O + O-Succinyl-L-homoserine → 2-Oxobutanoate + H+ + Ammonium + Succinate  (cytosol)
   Genes: 1185660.4.peg.2760

Alanine, aspartate and glutamate metabolism
1. Serine-pyruvate aminotransferase, EC 2.6.1.51
   Pyruvate + L-Serine ⇌ L-Alanine + Hydroxypyruvate  (cytosol)
   Genes: 1185660.4.peg.295 and 1185660.4.peg.295

TCA cycle;CO2 fixation
1. Succinyl-CoA ligase (ADP-forming), EC 6.2.1.5
   ADP C10H12N5O10P2 + Phosphate + Succinyl-CoA → ATP C10H12N5O13P3 + CoA + Succinate  (cytosol)
   Genes: 1185660.4.peg.4572 and 1185660.4.peg.4573

Galactose metabolism
1. Sucrose hydrolyzing enxyme  extracellular, EC 2.4.1.10, 2.4.1.4, 2.4.1.9
   H2O + Sucrose C12H22O11 → D-Fructose + D-Glucose  (cytosol)
   Genes: 1185660.4.peg.2799 or 1185660.4.peg.1529

Cofactor and Prosthetic Group Metabolism
1. Hydrogen peroxide reductase (thioredoxin), EC 1.11.1.15, 1.11.1.16
   Hydrogen peroxide + Reduced thioredoxin → 2 H2O + Oxidized thioredoxin  (cytosol)
   Genes: 1185660.4.peg.3628 or 1185660.4.peg.4558

UREA CYCLE
1. Urease, EC 3.5.1.5
   H2O + 2 H+ + Urea CH4N2O → CO2 + 2 Ammonium  (cytosol)
   Genes: 1185660.4.peg.1032

Ubiquinone Biosynthesis
1. URFGTT, EC 2.1.1.163, 2.1.1.201
   2-Octaprenyl-6-methoxy-1,4-benzoquinone + S-Adenosyl-L-methionine → 2-Octaprenyl-3-methyl-6-methoxy-1,4-benzoquinone + S-Adenosyl-L-homocysteine + H+  (cytosol)
   Genes: 1185660.4.peg.668

Amino acid metabolism: Lysine biosynthesis
1. 4-hydroxy-tetrahydrodipicolinate synthase
   L-Aspartate 4-semialdehyde + Pyruvate ⇌ (2S,4S)-4-Hydroxy-2,3,4,5-tetrahydrodipicolinate + H2O + H+  (cytosol)
2. 4-hydroxy-tetrahydrodipicolinate reductase
   (2S,4S)-4-Hydroxy-2,3,4,5-tetrahydrodipicolinate [cytosol] + H+ [cytosol] + NADPH [cytosol] ⇌ H2O + NADP+ [cytosol] + 2,3,4,5-Tetrahydrodipicolinate [cytosol]